# Redox homeostasis > controlled reactive oxygen generation > NADPH-oxidase (Rboh)

Organism: Oropetium thomaeum
Source: MapMan bin assignment (PLAZA 5.0)

Genes assigned to this bin (10):
Ot_Chr9_g02155 Ot_Chr10_g24098 Ot_Chr3_gn33764 Ot_Chr1_gn30837 Ot_Chr3_g18803 Ot_Chr3_g26742 Ot_Chr2_g05799 Ot_Chr3_g12417 Ot_Chr5_gn36182 Ot_Chr3_gn34087

Identifier: 10.1.1
Parent bin: Redox homeostasis > controlled reactive oxygen generation
